# Nfix
Organism: Mus musculus (translated from human by orthology)
Evidence: text mining, prediction, high-throughput screens or automatic expansion of pathway diagrams; not curated as such by hand
Identifier: E9PUH7

Text-mined or predicted regulation:
Hif1a (Hypoxia-inducible factor 1-alpha) regulates transcription of Nfix [HTRIdb, PAZAR, DoRothEA confidence D; PMID 19828020]
Hsf1 (Heat shock factor protein 1) induces transcription of Nfix [ExTRI, ReMap, DoRothEA confidence D; PMID 19337383]
Nfix induces transcription of Nfix [ExTRI; PMID 19337383]
Transcription factors without a cited paper, each regulates transcription of Nfix: Ascl1, Atf1, Atf7, Bhlhe40, Cebpd, Creb1, E2f5, E2f6, E2f7, Erg, Ets1, Fli1, Foxk2, Foxm1, Gabpa, Gm28047, Hhex, Hmgn3, Hnf4g, Ikzf1, Kdm5b, Klf1, Klf4, Klf5, Klf6, Klf9, Max, Maz, Mbd1, Mbd2, Mbd3, Mxi1, Mycn, Mynn, Myod1, Neurod1, Nfe2, Nfkb1, Nfkb2, Nr2f1, Nr2f6, Nrf1, Relb, Smad1, Snai2, Sox9, Tbp, Tcf12, Tcf3, Tcf4, Tcf7l2, Tead4, Tfap4, Tfdp1, Usf1, Usf2, Yy1, Zbtb7a, Zfp644, Zhx1, Zkscan1, Znf143, Znf318, Znf639 [ReMap, DoRothEA confidence D]; Cebpa, E2f1, Esr1, Fos, Foxa1, Gata3, Hnf4a, Mitf, Prdm14, Stat1, Tfap2c [PAZAR, DoRothEA confidence D]; Ctcf, Vdr, Znf263 [PAZAR, ReMap, DoRothEA confidence B]; Egr1 [JASPAR, PAZAR, DoRothEA confidence C]; Foxp1 [HOCOMOCO, JASPAR, PAZAR, DoRothEA confidence C]; Irf2 [JASPAR, ReMap, DoRothEA confidence C]; Myc [ENCODE-proximal, ReMap, DoRothEA confidence D]; Prdm1, Zfp384 [HOCOMOCO, JASPAR, ReMap, DoRothEA confidence C]; Srebf2 [HOCOMOCO, ReMap, DoRothEA confidence C]; Suz12 [ENCODE-proximal]